Hopanoid biosynthesis in Streptomyces marincola

Class: Secondary metabolite biosynthesis. Proteins placed by automatic annotation (unreviewed entries).

Other members. Genes: CAG99_06465 (A0A1W7CV22), CAG99_26915 (A0A1W7D4H4)
